Biotin metabolism - Sturnus vulgaris (common starling)
KEGG pathway svg00780
Organism: Sturnus vulgaris (common starling) (Eukaryotes > Animals > Birds > Passeriformes)
The steps and any description are KEGG's general ones. This genome's genes are matched to them by orthology.
Class: Metabolism > Metabolism of cofactors and vitamins

[Reactions]
* Malonyl-[acp] methyl ester => 3-Ketoglutaryl-[acp] methyl ester. Malonyl-[acp] methyl ester + Malonyl-[acyl-carrier protein] <=> 3-Ketoglutaryl-[acp] methyl ester + CO2 + Acyl-carrier protein (R10115, EC 2.3.1.179). Catalysed by 3-oxoacyl-[acyl-carrier-protein] synthase II: OXSM (106859787).
* Glutaryl-[acp] methyl ester => 3-Ketopimeloyl-[acp] methyl ester. Glutaryl-[acp] methyl ester + Malonyl-[acyl-carrier protein] <=> 3-Ketopimeloyl-[acp] methyl ester + CO2 + Acyl-carrier protein (R10119, EC 2.3.1.179). Catalysed by 3-oxoacyl-[acyl-carrier-protein] synthase II: OXSM.
* Biotin => Biotinyl-5'-AMP. ATP + Biotin <=> Diphosphate + Biotinyl-5'-AMP (R01074, EC 6.3.4.10, 6.3.4.11, 6.3.4.15, 6.3.4.9). Catalysed by biotin---protein ligase: HLCS (106855735).
* Biotinyl-5'-AMP => Holo-[carboxylase]. Biotinyl-5'-AMP + Apo-[carboxylase] <=> AMP + Holo-[carboxylase] (R05145, EC 6.3.4.10, 6.3.4.11, 6.3.4.15, 6.3.4.9). Catalysed by biotin---protein ligase: HLCS.
* Biocytin => L-Lysine + Biotin. Biocytin + H2O <=> Biotin + L-Lysine (R01077, EC 3.5.1.12). Catalysed by biotinidase: BTD (106864282).
